Molybdopterin biosynthesis in Niastella caeni

Class: Cofactor biosynthesis. Proteins placed by automatic annotation (unreviewed entries).

Member: molybdopterin adenylyltransferase (EC 2.7.7.75). Genes: FAM09_28445 (A0A4S8HA53)
  molybdopterin + ATP + H(+) = adenylyl-molybdopterin + diphosphate [RHEA:31331]
Member: molybdopterin molybdotransferase (EC 2.10.1.1). Genes: FAM09_28425 (A0A4S8HA18)
  adenylyl-molybdopterin + molybdate = Mo-molybdopterin + AMP + H(+) [RHEA:35047]
Member: GTP 3',8-cyclase (EC 4.1.99.22). Genes: moaA (FAM09_28420, A0A4S8HFW7)
  GTP + AH2 + S-adenosyl-L-methionine = (8S)-3',8-cyclo-7,8-dihydroguanosine 5'-triphosphate + 5'-deoxyadenosine + L-methionine + A + H(+) [RHEA:49576]
